One subsystem of 110505.10 (emmamglass/ProbioticsAndWomensHealth), a genome-scale metabolic model of Mycobacterium heckeshornense: 11 reactions and 2 genes.
The model file names no subsystems; reactions are grouped by the subsystem or pathway that their identifiers have in BiGG, VMH, KEGG or MetaCyc, so a group may be only a fragment of its pathway.
The model names genes by KEGG entries, such as hch:HCH_01597. These are probably homologs, not this organism's own genes.

- Episterol + NADP <=> 5-Dehydroepisterol + NADPH + H+ in the cytosol. 5alpha-cholest-7-en-3beta-ol, NAD(P)H:oxygen 5-oxidoreductase (EC 1.14.21.6), encoded by hch:HCH_01597.
- Episterol <=> 2 H+ + 5-Dehydroepisterol in the cytosol. R07491 (EC 1.14.21.6, 1.3.3.-), encoded by hch:HCH_01597.
- delta7-Avenasterol <=> 5-Dehydroavenasterol + 2 H+ in the cytosol. rxn07317 (EC 1.14.21.6), encoded by hch:HCH_01597.
- Lathosterol + NADPH + O2 + H+ => Provitamin D3 + 2 H2O + NADP in the cytosol. Delta7-Sterol-C5(6)-Desaturase (EC 1.14.21.6), encoded by hch:HCH_01597.
- 7-Dehydrodesmosterol + NADPH + H+ <=> NADP + Provitamin D3 in the cytosol. rxn11682 (EC 1.3.1.72), encoded by blag:BLTE_05860.
- Isofucosterol + NADPH + H+ <=> Sitosterol + NADP in the cytosol. rxn07319 (EC 1.3.1.72), encoded by blag:BLTE_05860.
- NADPH + H+ + Lanosterol <=> 24,25-Dihydrolanosterol + NADP in the cytosol. lanosterol delta24-reductase (EC 1.3.1.72), encoded by blag:BLTE_05860.
- Desmosterol + NADPH + H+ <=> NADP + Cholesterol in the cytosol. RXN66-28 (EC 1.3.1.72), encoded by blag:BLTE_05860.
- 24-Methylenecholesterol + NADPH + H+ <=> Campesterol + NADP in the cytosol. R07493 (EC 1.3.1.72), encoded by blag:BLTE_05860.
- Zymostenol + NADP <=> Zymosterol + NADPH + H+ in the cytosol. rxn03007 (EC 1.3.1.72), encoded by blag:BLTE_05860.
- 14-Demethyllanosterol + NADPH + H+ <=> 4,4-Dimethyl-5alpha-cholesta-8-en-3beta-ol + NADP in the cytosol. rxn11681 (EC 1.3.1.72), encoded by blag:BLTE_05860.

Genes: hch:HCH_01597, blag:BLTE_05860

Subsystem: Steroid biosynthesis